# Protein homeostasis > autophagy > phagophore expansion > ATG8-binding cargo receptor activities > reticulophagy cargo receptor (C53)

Organism: Arabidopsis thaliana
Source: MapMan bin assignment (MapMan store resource 532)

Genes assigned to this bin (1):
- AT5G06830 (uncharacterized protein)

Identifier: 19.3.3.1.5
Parent bin: Protein homeostasis > autophagy > phagophore expansion > ATG8-binding cargo receptor activities
